Pathway: D-Amino acid metabolism - Pseudomonas tritici
KEGG pathway ptrt00470
Organism: Pseudomonas tritici (Prokaryotes > Bacteria > other Gammaproteobacteria > Pseudomonas)
The steps and any description are KEGG's general ones. This genome's genes are matched to them by orthology.
Class: Metabolism > Metabolism of other amino acids

Hydroxyproline degradation, trans-4-hydroxy-L-proline => 2-oxoglutarate (module M00948, complete in this genome):
1. Hydroxyproline <=> cis-4-Hydroxy-D-proline (R03296, EC 5.1.1.8). Catalysed by 4-hydroxyproline epimerase: HU722_0015800.
2. cis-4-Hydroxy-D-proline => 1-Pyrroline-4-hydroxy-2-carboxylate. cis-4-Hydroxy-D-proline + Acceptor <=> 1-Pyrroline-4-hydroxy-2-carboxylate + Reduced acceptor (R11428, EC 1.5.99.-). Catalysed by D-hydroxyproline dehydrogenase: HU722_0015815.
3. 1-Pyrroline-4-hydroxy-2-carboxylate => 2,5-Dioxopentanoate. 1-Pyrroline-4-hydroxy-2-carboxylate + H2O <=> 2,5-Dioxopentanoate + Ammonia (R02280, EC 3.5.4.22). Catalysed by 1-pyrroline-4-hydroxy-2-carboxylate deaminase: HU722_0015805.
4. 2,5-Dioxopentanoate => 2-Oxoglutarate. 2,5-Dioxopentanoate + NADP+ + H2O <=> 2-Oxoglutarate + NADPH + H+ (R00264, EC 1.2.1.26). Catalysed by 2,5-dioxopentanoate dehydrogenase: HU722_0011915, HU722_0015810.

D-Arginine racemization, D-arginine => L-arginine (module M00947, complete in this genome):
1. D-Arginine => 5-Guanidino-2-oxopentanoate. D-Arginine + Acceptor + H2O <=> 5-Guanidino-2-oxopentanoate + Ammonia + Reduced acceptor (R11018, EC 1.4.99.6). Catalysed by D-arginine dehydrogenase: HU722_0011755.
2. 5-Guanidino-2-oxopentanoate => L-Arginine. 5-Guanidino-2-oxopentanoate + NADH + H+ + Ammonia <=> L-Arginine + NAD+ + H2O (R11031, EC 1.4.1.25). Catalysed by L-arginine dehydrogenase: HU722_0011760. Alternatively: 5-Guanidino-2-oxopentanoate + NADPH + H+ + Ammonia <=> L-Arginine + NADP+ + H2O (R11032, EC 1.4.1.25). Catalysed by L-arginine dehydrogenase: HU722_0011760.

Further reactions:
- L-Arginine <=> D-Arginine (R00567, EC 5.1.1.10). Catalysed by amino-acid racemase: HU722_0015360.
- L-Alanine <=> D-Alanine (R00401, EC 5.1.1.1). Catalysed by alanine racemase: alr (HU722_0000030).
- D-Alanine => D-Alanyl-D-alanine. ATP + 2 D-Alanine <=> ADP + Orthophosphate + D-Alanyl-D-alanine (R01150, EC 6.3.2.4). Catalysed by D-alanine-D-alanine ligase: ddlA (HU722_0004700), HU722_0005955.
- D-Alanine => O-D-Alanyl-poly(ribitol phosphate). ATP + D-Alanine + Poly(ribitol phosphate) <=> AMP + Diphosphate + O-D-Alanyl-poly(ribitol phosphate) (R02718, EC 6.1.1.13). Catalysed by D-alanine--poly(phosphoribitol) ligase subunit 1: HU722_0020315.
- L-Glutamine <=> D-Glutamine (R00579, EC 5.1.1.10). Catalysed by amino-acid racemase: HU722_0015360.
- D-Glutamine => D-Glutamate. D-Glutamine + H2O <=> D-Glutamate + Ammonia (R01579, EC 3.5.1.2, 3.5.1.38). Catalysed by glutaminase: glsB (HU722_0017370); glutamin-(asparagin-)ase: HU722_0019275.
- D-Glutamate => UDP-N-acetylmuramoyl-L-alanyl-D-glutamate. ATP + UDP-N-acetylmuramoyl-L-alanine + D-Glutamate <=> ADP + Orthophosphate + UDP-N-acetylmuramoyl-L-alanyl-D-glutamate (R02783, EC 6.3.2.9). Catalysed by UDP-N-acetylmuramoylalanine--D-glutamate ligase: murD (HU722_0005935).
- L-Glutamate <=> D-Glutamate (R00260, EC 5.1.1.3). Catalysed by glutamate racemase: murI (HU722_0004895).
- L-Serine <=> D-Serine (R00589, EC 5.1.1.10). Catalysed by amino-acid racemase: HU722_0015360.
- D-Serine <=> Pyruvate. D-Serine <=> Pyruvate + Ammonia (R00221, EC 4.3.1.18). Catalysed by D-serine dehydratase: HU722_0016875.
- L-Ornithine <=> D-Ornithine (R00672, EC 5.1.1.10). Catalysed by amino-acid racemase: HU722_0015360.
- D-Phenylalanine => Phenylpyruvate. D-Phenylalanine + H2O + Quinone <=> Phenylpyruvate + Ammonia + Hydroquinone (R01374, EC 1.4.5.1). Catalysed by D-amino-acid dehydrogenase: HU722_0027650, dadA (HU722_0000040).
- L-Cysteine <=> D-Cysteine (R00903, EC 5.1.1.10). Catalysed by amino-acid racemase: HU722_0015360.
- D-Cysteine => Pyruvate. D-Cysteine + H2O <=> Hydrogen sulfide + Ammonia + Pyruvate (R01874, EC 4.4.1.15). Catalysed by D-cysteine desulfhydrase: HU722_0002195.
- LL-2,6-Diaminoheptanedioate <=> meso-2,6-Diaminoheptanedioate (R02735, EC 5.1.1.7). Catalysed by diaminopimelate epimerase: dapF (HU722_0017220), dapF (HU722_0028680), HU722_0010730.
- meso-2,6-Diaminoheptanedioate => L-Lysine. meso-2,6-Diaminoheptanedioate <=> L-Lysine + CO2 (R00451, EC 4.1.1.20). Catalysed by diaminopimelate decarboxylase: HU722_0011445, HU722_0020290, lysA (HU722_0028675).
- L-Lysine <=> D-Lysine (R00460, EC 5.1.1.10). Catalysed by amino-acid racemase: HU722_0015360.

Modules complete in this genome:
- D-Arginine racemization, D-arginine => L-arginine (M00947)
- Hydroxyproline degradation, trans-4-hydroxy-L-proline => 2-oxoglutarate (M00948)
